Regulation of APC/C activators between G1/S and early anaphase

Organism: Xenopus tropicalis
Source: Reactome R-XTR-176408; GO: regulation of anaphase-promoting complex-dependent catabolic process (GO:1905784)

Inferred computationally, by protein orthology, from the curated human pathway; names of forms and residue numbers follow that pathway's proteins.

Evidence (PubMed): 16508672, 12049731, 10465783, 12208841, 15678131

Parent pathway: APC/C-mediated degradation of cell cycle proteins
Sub-pathways:
- Phosphorylation of Emi1
- Inhibition of the proteolytic activity of APC/C required for the onset of anaphase by mitotic spindle checkpoint components
- SCF-beta-TrCP mediated degradation of Emi1

Steps, following the curated links (steps without a link are placed after those that make their inputs):

1. Association of Cyclin A:Cdk2 with Cdh1
Reaction: CCNA:p-T160-CDK2 + Cdh1:phospho-APC/C complex => Cyclin A:phospho-Cdk(Thr 160):Cdh1:phosho-APC/C complex
Takes place in: nucleoplasm
Where:
  CCNA:p-T160-CDK2 = complex of p-T160-CDK2 (cdk2), CCNA
  p-T160-CDK2 (cdk2): with O-phospho-L-threonine at 160
  CCNA = any of CCNA1, CCNA2
  Cdh1:phospho-APC/C complex = complex of phosphorylated anaphase promoting complex (APC/C), FZR1
  phosphorylated anaphase promoting complex (APC/C) = complex of CDC23, Ghost homologue of UBE2D1, CDC27, anapc10, Ghost homologue of UBE2E1, Ghost homologue of ANAPC16, ANAPC5, CDC26, ANAPC4, CDC16, anapc11, Ghost homologue of UBE2C, Ghost homologue of UBE2S, ANAPC2, ANAPC1, ANAPC7, anapc15
  Cyclin A:phospho-Cdk(Thr 160):Cdh1:phosho-APC/C complex = complex of CCNA:p-T160-CDK2, Cdh1:phospho-APC/C complex
Evidence (PubMed): 11340163
Follows, from another pathway: CAK-mediated phosphorylation of Cyclin A:Cdk2 (in Cyclin A:Cdk2-associated events at S phase entry)
Leads to: step 2

2. Phosphorylation of Cdh1 by Cyclin A:Cdk2
Reaction: ATP + Cyclin A:phospho-Cdk(Thr 160):Cdh1:phosho-APC/C complex => ADP + Cyclin A:phospho-Cdk2(Thr 160):phospho-Cdh1:phospho-APC/C complex
Takes place in: nucleoplasm
Enzyme or catalyst: Cyclin A:phospho-Cdk(Thr 160):Cdh1:phosho-APC/C complex, cyclin-dependent protein serine/threonine kinase activity (active unit: p-T160-CDK2 (cdk2)) (EC 2.7.11.22)
Where:
  Cyclin A:phospho-Cdk2(Thr 160):phospho-Cdh1:phospho-APC/C complex = complex of CCNA:p-T160-CDK2, phospho-Cdh1:phospho-APC/C complex
  phospho-Cdh1:phospho-APC/C complex = complex of p-FZR1, phosphorylated anaphase promoting complex (APC/C)
  p-FZR1: with phosphorylated residue
Evidence (PubMed): 10548110
Leads to: step 3
Leads on, in another pathway, to: Dephosphorylation of phospho-Cdh1 (in Conversion from APC/C:Cdc20 to APC/C:Cdh1 in late anaphase)

3. Dissociation of phospho-Cdh1 from the APC/C complex
Reaction: phospho-Cdh1:phospho-APC/C complex => p-FZR1 + phosphorylated anaphase promoting complex (APC/C)
Takes place in: nucleoplasm
Evidence (PubMed): 10548110

4. Association of Emi1 with Cdh1
Reaction: FBXO5 + Cdh1 => Emi1:Cdh1 complex
Takes place in: nucleoplasm
Where:
  Cdh1 = any of p-FZR1, FZR1
  Emi1:Cdh1 complex = complex of FBXO5, Cdh1
Evidence (PubMed): 11988738
Leads to: Phosphorylation of Emi1
Leads on, in another pathway, to: Phosphorylation of the Emi1 DSGxxS degron by Plk1 (in Phosphorylation of Emi1); Phosphorylation of the Emi1 DSGxxS degron by Cyclin B:Cdc2 (in Phosphorylation of Emi1)

5. Association of Emi1 with Cdc20
Reaction: FBXO5 + CDC20 => Emi1:Cdc20 complex
Takes place in: nucleoplasm
Where:
  Emi1:Cdc20 complex = complex of FBXO5, CDC20
Evidence (PubMed): 11988738, 14743218
Leads to: Phosphorylation of Emi1
Leads on, in another pathway, to: Phosphorylation of the Emi1 DSGxxS degron by Plk1 (in Phosphorylation of Emi1); Phosphorylation of the Emi1 DSGxxS degron by Cyclin B:Cdc2 (in Phosphorylation of Emi1)

6. Phosphorylation of Cdh1 by Cyclin B1:Cdc2
Reaction: ATP + FZR1 => ADP + p-FZR1
Takes place in: nucleoplasm
Enzyme or catalyst: CCNB1:p-T161-CDK1, cyclin-dependent protein serine/threonine kinase activity (EC 2.7.11.22)
Where:
  CCNB1:p-T161-CDK1 = complex of p-T161-CDK1 (cdk1), ccnb1.2
  p-T161-CDK1 (cdk1): with O-phospho-L-threonine at 161
Evidence (PubMed): 11598127
Follows, from another pathway: Dephosphorylation of nuclear Cyclin B1:phospho-Cdc2 (Thr 14, Tyr15) complexes by Cdc25 phosphatases (in Cyclin A/B1/B2 associated events during G2/M transition)
Leads on, in another pathway, to: Dephosphorylation of phospho-Cdh1 (in Conversion from APC/C:Cdc20 to APC/C:Cdh1 in late anaphase)

Members (sub-pathways included) (29): anapc1, anapc10, anapc11, anapc15, anapc2, anapc4, anapc5, anapc7, btrc, bub1b, bub3, ccna1, ccna2, ccnb1.2, cdc16, cdc20, cdc23, cdc26, cdc27, cdk1, cdk2, cul1, fbxo5, fzr1, mad2l1, plk1, rps27a, uba52, ubc